XMP biosynthesis via de novo pathway in Saccharopolyspora hirsuta

Class: Purine metabolism. Proteins placed by automatic annotation (unreviewed entries).

Sub-pathway: XMP from IMP
Step 1 of 1: IMP dehydrogenase (EC 1.1.1.205). Genes: guaB (F1721_14645, A0A5M7BTG6)
  IMP + NAD(+) + H2O = XMP + NADH + H(+) [RHEA:11708]
